Organism: Solanum lycopersicum
Source: MapMan bin assignment (PLAZA 5.0)

Genes assigned to this bin (1):
- LOC101267426 (adenylyltransferase and sulfurtransferase MOCS3)

MapMan bin: RNA processing > RNA modification > thiolation > CTU1-URM1 pathway > adenylyltransferase (CNX5)
Identifier: 16.5.5.1.3
Parent bin: RNA processing > RNA modification > thiolation > CTU1-URM1 pathway
